Nitrogen metabolism in Panicum hallii var. hallii

Class: Energy metabolism. Proteins placed by automatic annotation (unreviewed entries).

Member: glutamate synthase (ferredoxin) (EC 1.4.7.1). Genes: GQ55_2G462300 (A0A2T7EZN1)
  2 oxidized [2Fe-2S]-[ferredoxin] + 2 L-glutamate = L-glutamine + 2 reduced [2Fe-2S]-[ferredoxin] + 2-oxoglutarate + 2 H(+) [RHEA:12128]
Member: glutamate synthase (NADH) (EC 1.4.1.14). Genes: GQ55_5G204000 (A0A2T7DIC8), GQ55_3G177100 (A0A2T7EAM7)
  2 L-glutamate + NAD(+) = L-glutamine + 2-oxoglutarate + NADH + H(+) [RHEA:13753]
